Histidine metabolism in Bradyrhizobium elkanii USDA 76
Subsystem of AGORA2 Bradyrhizobium elkanii USDA 76, a genome-scale metabolic model of Bradyrhizobium elkanii USDA 76, version 2.01. It holds 20 reactions and 36 genes.

- ATP + 5-Phospho-alpha-D-ribose 1-diphosphate -> Diphosphate + 1-(5-Phosphoribosyl)-ATP in the cytosol. ATP phosphoribosyltransferase (EC 2.4.2.17), encoded by 398525.3.2800_1.peg or 398525.3.2801_2.peg.
- H2O + 1-(5-Phosphoribosyl)-ATP -> H+ + Diphosphate + 1-(5-Phosphoribosyl)-AMP in the cytosol. phosphoribosyl-ATP pyrophosphatase (EC 3.6.1.31), encoded by 398525.3.1518_4.peg or 398525.3.2495_4.peg.
- H2O + 1-(5-Phosphoribosyl)-AMP -> 1-(5-Phosphoribosyl)-5-[(5-phosphoribosylamino)methylideneamino]imidazole-4-carboxamide in the cytosol. phosphoribosyl-AMP cyclohydrolase (EC 3.5.4.19), encoded by 398525.3.6521_5.peg.
- 1-(5-Phosphoribosyl)-5-[(5-phosphoribosylamino)methylideneamino]imidazole-4-carboxamide <-> 5-[(5-phospho-1-deoxyribulos-1-ylamino)methylideneamino]-1-(5-phosphoribosyl)imidazole-4-carboxamide in the cytosol. 1-(5-phosphoribosyl)-5-[(5-phosphoribosylamino)methylideneamino)imidazole-4-carboxamide isomerase (EC 5.3.1.16), encoded by 398525.3.1520_6.peg.
- L-glutamine + 5-[(5-phospho-1-deoxyribulos-1-ylamino)methylideneamino]-1-(5-phosphoribosyl)imidazole-4-carboxamide -> 5-Amino-1-(5-Phospho-D-ribosyl)imidazole-4-carboxamide + D-erythro-1-(Imidazol-4-yl)glycerol 3-phosphate + L-glutamate + H+ in the cytosol. Imidazole-glycerol-3-phosphate synthase (EC 2.4.2.-), encoded by 398525.3.1521_7.peg.
- D-erythro-1-(Imidazol-4-yl)glycerol 3-phosphate -> H2O + 3-(Imidazol-4-yl)-2-oxopropyl phosphate in the cytosol. imidazoleglycerol-phosphate dehydratase (EC 4.2.1.19), encoded by 398525.3.1523_8.peg.
- 2-Oxoglutarate + L-Histidinol phosphate <-> L-glutamate + 3-(Imidazol-4-yl)-2-oxopropyl phosphate in the cytosol. Histidinol-phosphate aminotransferase (EC 2.6.1.9), encoded by 398525.3.415_9.peg or 398525.3.7968_9.peg.
- H2O + N-Formyl-L-glutamate <-> Formate + L-glutamate in the cytosol. Nforglu[c] amidohydrolase (EC 3.5.1.68), encoded by g.32186.CDS.2744.
- H2O + L-Histidinol phosphate -> L-Histidinol + phosphate in the cytosol. histidinol-phosphatase (EC 3.1.3.15), encoded by 398525.3.2635_12.peg or 398525.3.7324_12.peg.
- H2O + L-Histidinol + 2 NAD+ -> 3 H+ + L-histidine + 2 NADH in the cytosol. histidinol dehydrogenase (EC 1.1.1.23), encoded by 398525.3.676_15.peg.
- L-histidine -> Ammonium + Urocanate in the cytosol. Histidase (EC 4.3.1.3), encoded by g.32186.CDS.4860.
- H2O + Urocanate -> 4-Imidazolone-5-propanoate in the cytosol. Urocanase (EC 4.2.1.49), encoded by g.32186.CDS.4227.
- 4-Imidazolone-5-propanoate + H2O -> N-Formimidoyl-L-glutamate + H+ in the cytosol. Imidazolonepropionase (EC 3.5.2.7), encoded by g.32186.CDS.4070 or g.32186.CDS.2075.
- N-Formimidoyl-L-glutamate + H2O + H+ -> Formamide + L-glutamate in the cytosol. formimidoylglutamase (EC 3.5.3.8), encoded by g.32186.CDS.1038.
- N-Formimidoyl-L-glutamate + H2O + H+ <-> N-Formyl-L-glutamate + Ammonium in the cytosol. N-Formimino-L-glutamate iminohydrolase (EC 3.5.3.8), encoded by g.32186.CDS.4014.
- H+ + L-histidine -> CO2 + Histamine in the cytosol. Histidine Decarboxylase (EC 4.1.1.22, 4.1.1.28), encoded by g.32186.CDS.4526.
- L-Histidinol + NAD+ <-> H+ + L-Histidinal + NADH in the cytosol. L-histidinol:NAD+ oxidoreductase, encoded by g.32186.CDS.519 or g.32186.CDS.519.
- H2O + L-Histidinal + NAD+ -> 2 H+ + L-histidine + NADH in the cytosol. L-histidinal:NAD+ oxidoreductase, encoded by g.32186.CDS.519 or g.32186.CDS.519.
- H2O + imidazole-4-acetaldehyde + NAD+ -> 2 H+ + imidazol-4-ylacetate + NADH in the cytosol. Imidazole Acetaldeyde Dehydrogenase (EC 1.2.1.3), encoded by g.32186.CDS.791 or g.32186.CDS.1976 or g.32186.CDS.4652 or g.32186.CDS.96 or g.32186.CDS.7844 or g.32186.CDS.6317 or g.32186.CDS.130 or g.32186.CDS.4519 or g.32186.CDS.5001 or g.32186.CDS.8952 or g.32186.CDS.3146.
- H2O + Indole-3-acetamide -> indole-3-acetate + Ammonium in the cytosol. iad[c] amidohydrolase (EC 3.5.1.4), encoded by g.32186.CDS.4791 or (g.32186.CDS.3710 or g.32186.CDS.7035).

Genes: 398525.3.2800_1.peg, 398525.3.2801_2.peg, g.32186.CDS.1038, g.32186.CDS.4860, g.32186.CDS.4526, 398525.3.676_15.peg, g.32186.CDS.519, 398525.3.2635_12.peg, 398525.3.7324_12.peg, 398525.3.415_9.peg, 398525.3.7968_9.peg, 398525.3.1521_7.peg, 398525.3.1523_8.peg, g.32186.CDS.791, g.32186.CDS.1976, g.32186.CDS.4652, g.32186.CDS.96, g.32186.CDS.7844, g.32186.CDS.6317, g.32186.CDS.130, g.32186.CDS.4519, g.32186.CDS.5001, g.32186.CDS.8952, g.32186.CDS.3146, g.32186.CDS.4791, g.32186.CDS.3710, g.32186.CDS.7035, g.32186.CDS.4070, g.32186.CDS.2075, g.32186.CDS.4014, g.32186.CDS.2744, 398525.3.6521_5.peg, 398525.3.1518_4.peg, 398525.3.2495_4.peg, 398525.3.1520_6.peg, g.32186.CDS.4227